Organism: Apteryx owenii. Proteins placed by automatic annotation (unreviewed entries).

Sub-pathway: L-serine from 3-phospho-D-glycerate
Step 2 of 3: phosphoserine transaminase (EC 2.6.1.52). Genes: ENSAOWG00000017358.1 (A0A8B9QE13)
  O-phospho-L-serine + 2-oxoglutarate = 3-phosphooxypyruvate + L-glutamate [RHEA:14329]
Step 3 of 3: phosphoserine phosphatase (EC 3.1.3.3). Genes: ENSAOWG00000004670.1 (A0A8B9PAN1)
  O-phospho-L-serine + H2O = L-serine + phosphate [RHEA:21208]
  O-phospho-D-serine + H2O = D-serine + phosphate [RHEA:24873]

Pathway: L-serine biosynthesis (amino-acid biosynthesis) in Apteryx owenii.
